# Xylene degradation - Agrilutibacter terrestris
KEGG pathway lsx00622
Organism: Agrilutibacter terrestris (Prokaryotes > Bacteria > other Gammaproteobacteria > Agrilutibacter)
Projected from a reference pathway through KEGG orthologs, so not all of it need apply to this organism.
Class: Metabolism > Xenobiotics biodegradation and metabolism

Reactions
  2-Hydroxy-5-methyl-cis,cis-muconic semialdehyde => 2-Hydroxy-5-methyl-cis,cis-muconate. 2-Hydroxy-5-methyl-cis,cis-muconic semialdehyde + NAD+ + H2O <=> 2-Hydroxy-5-methyl-cis,cis-muconate + NADH + H+ (R05353, EC 1.2.1.85). Catalysed by aminomuconate-semialdehyde/2-hydroxymuconate-6-semialdehyde dehydrogenase: H8B22_00640.
  2-Hydroxy-5-methyl-cis,cis-muconate <=> 2-Oxo-5-methyl-cis-muconate (R05389, EC 5.3.2.6). Catalysed by 4-oxalocrotonate tautomerase: H8B22_00495.

Compounds on the reference map, across all species
Pyruvate; Acetyl-CoA; Acetaldehyde; Propanoyl-CoA; Propanal; 2-Hydroxy-2,4-pentadienoate; Toluate; 2,3-Dihydroxytoluene; 4-Hydroxy-2-oxopentanoate; 2-Hydroxy-6-keto-2,4-heptadienoate; p-Cymene; p-Cumic alcohol; 4-Isopropylbenzaldehyde; p-Cumate; cis-2,3-Dihydroxy-2,3-dihydro-p-cumate; 2,3-Dihydroxy-p-cumate; 2-Hydroxy-3-carboxy-6-oxo-7-methylocta-2,4-dienoate; 2-Hydroxy-6-oxo-7-methylocta-2,4-dienoate; 1,6-Dihydroxy-5-methylcyclohexa-2,4-dienecarboxylate; cis-1,2-Dihydroxy-4-methylcyclohexa-3,5-diene-1-carboxylate; 4-Methylcatechol; 1,2-Dihydroxy-6-methylcyclohexa-3,5-dienecarboxylate; p-Xylene; 4-Methylbenzyl alcohol; p-Tolualdehyde; 2-Hydroxy-5-methyl-cis,cis-muconic semialdehyde; 4-Hydroxy-2-oxohexanoic acid; m-Xylene; 3-Methylbenzaldehyde; m-Methylbenzoate; o-Xylene; 2-Methylbenzyl alcohol; 2-Methylbenzaldehyde; o-Toluate; 3-Methylbenzyl alcohol; 2-Hydroxy-5-methyl-cis,cis-muconate; 2-Oxo-5-methyl-cis-muconate; 2-Hydroxy-cis-hex-2,4-dienoate

Related pathways
  Glycolysis / Gluconeogenesis; Citrate cycle (TCA cycle); Propanoate metabolism
